Lipid metabolism > fatty acid metabolism > mitochondrial fatty acid synthase (mtFAS) system > malonyl-CoA:ACP transacylase (MCAT)
Lotus japonicus, MapMan bin assignment (MapMan store resource 543)

Identifier: 5.1.5.4
Parent bin: Lipid metabolism > fatty acid metabolism > mitochondrial fatty acid synthase (mtFAS) system

Genes assigned to this bin (1):
- lotjagi6g1v0107900
